Organism: Gossypium hirsutum
Source: MapMan bin assignment (PLAZA 5.0)

Genes assigned to this bin (25):
Gohir.A06G129500, Gohir.A07G062000, Gohir.A07G062100, Gohir.A07G062200, Gohir.A08G052700, Gohir.A08G209100, Gohir.A09G017000, Gohir.A10G042200, Gohir.A11G067200, Gohir.A11G068000, Gohir.A11G162100, Gohir.A12G008600, Gohir.A12G090500, Gohir.D06G133500, Gohir.D07G066701, Gohir.D07G066801, Gohir.D08G062300, Gohir.D08G226000, Gohir.D09G015600, Gohir.D10G043100, Gohir.D11G071100, Gohir.D11G071800, Gohir.D11G168300, Gohir.D12G008301, Gohir.D12G087400

MapMan bin: Protein homeostasis > proteolysis > serine-type peptidase activities > S1-class protease (Deg)
Identifier: 19.4.2.3
Parent bin: Protein homeostasis > proteolysis > serine-type peptidase activities
